A KEGG organism pathway
Organism: Candidatus Peribacter riflensis (Prokaryotes > Bacteria > Bacteria incertae sedis > Peribacter)
Projected from a reference pathway through KEGG orthologs, so not all of it need apply to this organism.
Only part of this genome's gene assignments is listed here.

Reactions
* Acetyl-CoA <=> Acetoacetyl-CoA. 2 Acetyl-CoA <=> CoA + Acetoacetyl-CoA (R00238, EC 2.3.1.9). Catalysed by acetyl-CoA C-acetyltransferase: PeribacterA2_0673.
* Acetoacetyl-CoA + Acetyl-CoA => (S)-3-Hydroxy-3-methylglutaryl-CoA. (S)-3-Hydroxy-3-methylglutaryl-CoA + CoA <=> Acetyl-CoA + H2O + Acetoacetyl-CoA (R01978, EC 2.3.3.10). Catalysed by hydroxymethylglutaryl-CoA synthase: PeribacterA2_0672.
* (R)-5-Diphosphomevalonate => Isopentenyl diphosphate. ATP + (R)-5-Diphosphomevalonate <=> ADP + Orthophosphate + Isopentenyl diphosphate + CO2 (R01121, EC 4.1.1.33). Catalysed by diphosphomevalonate decarboxylase: PeribacterA2_0670.
* trans,trans-Farnesyl diphosphate => di-trans,poly-cis-Undecaprenyl diphosphate. trans,trans-Farnesyl diphosphate + 8 Isopentenyl diphosphate <=> di-trans,poly-cis-Undecaprenyl diphosphate + 8 Diphosphate (R06447, EC 2.5.1.31). Catalysed by undecaprenyl diphosphate synthase: PeribacterA2_0667.

The pathway described above: Terpenoid backbone biosynthesis - Candidatus Peribacter riflensis
KEGG pathway prf00900
Class: Metabolism > Metabolism of terpenoids and polyketides
